RNA biosynthesis > RNA polymerase II-dependent transcription > transcription co-activation > SAGA complex > HAT histone acetyltransferase module > component ADA3
Aquilegia oxysepala, MapMan bin assignment (PLAZA 5.0)

Identifier: 15.3.4.3.1.3
Parent bin: RNA biosynthesis > RNA polymerase II-dependent transcription > transcription co-activation > SAGA complex > HAT histone acetyltransferase module

Genes assigned to this bin (2):
- Aqoxy4G02787
- Aqoxy7G01143
